Organism: Phragmitibacter flavus. Proteins placed by automatic annotation (unreviewed entries).

Member: UDP-3-O-(3-hydroxymyristoyl)glucosamine N-acyltransferase (EC 2.3.1.191). Genes: lpxD (FEM03_21435, A0A5R8KA11), lpxD (FEM03_13110, A0A5R8KCV4)
  a UDP-3-O-[(3R)-3-hydroxyacyl]-alpha-D-glucosamine + a (3R)-hydroxyacyl-[ACP] = a UDP-2-N,3-O-bis[(3R)-3-hydroxyacyl]-alpha-D-glucosamine + holo-[ACP] + H(+) [RHEA:53836]

Pathway: LPS lipid A biosynthesis (bacterial outer membrane biogenesis) in Phragmitibacter flavus.
